A KEGG organism pathway
Organism: Myroides sp. A21 (Prokaryotes > Bacteria > Bacteroidota > Myroides)
The steps and any description are KEGG's general ones. This genome's genes are matched to them by orthology.

Reaction sequence 1:
Step 1: Pimeloyl-[acyl-carrier protein] => 8-Amino-7-oxononanoate. Pimeloyl-[acyl-carrier protein] + L-Alanine <=> 8-Amino-7-oxononanoate + Acyl-carrier protein + CO2 (R10124, EC 2.3.1.47). Catalysed by 8-amino-7-oxononanoate synthase: bioF (MYRA21_3407).
Step 2: New starting compound: Pimeloyl-CoA => 8-Amino-7-oxononanoate. Pimeloyl-CoA + L-Alanine <=> 8-Amino-7-oxononanoate + CoA + CO2 (R03210, EC 2.3.1.47). Catalysed by 8-amino-7-oxononanoate synthase: bioF.
Step 3: 8-Amino-7-oxononanoate => 7,8-Diaminononanoate. S-Adenosyl-L-methionine + 8-Amino-7-oxononanoate <=> S-Adenosyl-4-methylthio-2-oxobutanoate + 7,8-Diaminononanoate (R03231, EC 2.6.1.62). Catalysed by adenosylmethionine---8-amino-7-oxononanoate aminotransferase: bioA (MYRA21_3405).
Step 4: 7,8-Diaminononanoate => Dethiobiotin. ATP + 7,8-Diaminononanoate + CO2 <=> ADP + Orthophosphate + Dethiobiotin (R03182, EC 6.3.3.3). Catalysed by dethiobiotin synthetase: bioD (MYRA21_3406).
Step 5: Dethiobiotin => Biotin. Dethiobiotin + Sulfur donor + 2 S-Adenosyl-L-methionine + 2 e- + 2 H+ <=> Biotin + 2 L-Methionine + 2 5'-Deoxyadenosine (R01078, EC 2.8.1.6). Catalysed by biotin synthase: bioB (MYRA21_2422).

Reaction sequence 2 (genes listed for only part of it):
Step 1: Malonyl-[acyl-carrier protein] => Malonyl-[acp] methyl ester. Reaction R09543. No gene is listed for this step.
Step 2: Malonyl-[acp] methyl ester => 3-Ketoglutaryl-[acp] methyl ester. Malonyl-[acp] methyl ester + Malonyl-[acyl-carrier protein] <=> 3-Ketoglutaryl-[acp] methyl ester + CO2 + Acyl-carrier protein (R10115, EC 2.3.1.179, 2.3.1.41). Catalysed by 3-oxoacyl-[acyl-carrier-protein] synthase I: MYRA21_1183; 3-oxoacyl-[acyl-carrier-protein] synthase II: fabF (MYRA21_0993), MYRA21_1167, MYRA21_1168.
Step 3: 3-Ketoglutaryl-[acp] methyl ester => 3-Hydroxyglutaryl-[acp] methyl ester. 3-Ketoglutaryl-[acp] methyl ester + NADPH + H+ <=> 3-Hydroxyglutaryl-[acp] methyl ester + NADP+ (R10116, EC 1.1.1.100). Catalysed by 3-oxoacyl-[acyl-carrier protein] reductase: MYRA21_1184, MYRA21_3176.
Step 4: 3-Hydroxyglutaryl-[acp] methyl ester => Enoylglutaryl-[acp] methyl ester. 3-Hydroxyglutaryl-[acp] methyl ester <=> Enoylglutaryl-[acp] methyl ester + H2O (R10117, EC 4.2.1.59). Catalysed by 3-hydroxyacyl-[acyl-carrier-protein] dehydratase: MYRA21_1161.
Step 5: Enoylglutaryl-[acp] methyl ester => Glutaryl-[acp] methyl ester. Reaction R10118. No gene is listed for this step.
Step 6: Glutaryl-[acp] methyl ester => 3-Ketopimeloyl-[acp] methyl ester. Glutaryl-[acp] methyl ester + Malonyl-[acyl-carrier protein] <=> 3-Ketopimeloyl-[acp] methyl ester + CO2 + Acyl-carrier protein (R10119, EC 2.3.1.179, 2.3.1.41). Catalysed by 3-oxoacyl-[acyl-carrier-protein] synthase I: MYRA21_1183; 3-oxoacyl-[acyl-carrier-protein] synthase II: fabF, MYRA21_1167, MYRA21_1168.
Step 7: 3-Ketopimeloyl-[acp] methyl ester => 3-Hydroxypimeloyl-[acp] methyl ester. 3-Ketopimeloyl-[acp] methyl ester + NADPH + H+ <=> 3-Hydroxypimeloyl-[acp] methyl ester + NADP+ (R10120, EC 1.1.1.100). Catalysed by 3-oxoacyl-[acyl-carrier protein] reductase: MYRA21_1184, MYRA21_3176.
Step 8: 3-Hydroxypimeloyl-[acp] methyl ester => Enoylpimeloyl-[acp] methyl ester. 3-Hydroxypimeloyl-[acp] methyl ester <=> Enoylpimeloyl-[acp] methyl ester + H2O (R10121, EC 4.2.1.59). Catalysed by 3-hydroxyacyl-[acyl-carrier-protein] dehydratase: MYRA21_1161.
Step 9: Enoylpimeloyl-[acp] methyl ester => Pimeloyl-[acyl-carrier protein] methyl ester. Reaction R10122. No gene is listed for this step.
Step 10: Pimeloyl-[acyl-carrier protein] methyl ester => Pimeloyl-[acyl-carrier protein]. Reaction R09725. No gene is listed for this step.

Further reactions:
- 8-Amino-7-(carboxyamino)nonanoate => Dethiobiotin. 8-Amino-7-(carboxyamino)nonanoate + ATP <=> Dethiobiotin + ADP + Orthophosphate (R12934, EC 6.3.3.3). Catalysed by dethiobiotin synthetase: bioD.
- Biotin => Biotinyl-5'-AMP. ATP + Biotin <=> Diphosphate + Biotinyl-5'-AMP (R01074, EC 6.3.4.15). Catalysed by BirA family transcriptional regulator, biotin operon repressor / biotin---[acetyl-CoA-carboxylase] ligase: birA (MYRA21_0288).
- Biotinyl-5'-AMP => Holo-[carboxylase]. Biotinyl-5'-AMP + Apo-[carboxylase] <=> AMP + Holo-[carboxylase] (R05145, EC 6.3.4.15). Catalysed by BirA family transcriptional regulator, biotin operon repressor / biotin---[acetyl-CoA-carboxylase] ligase: birA.

The pathway described above: Biotin metabolism - Myroides sp. A21
KEGG pathway myr00780
Class: Metabolism > Metabolism of cofactors and vitamins

Modules complete in this genome:
- Biotin biosynthesis, pimeloyl-ACP/CoA => biotin (M00123)
